Pathway: Cyanoamino acid metabolism - Jatrophihabitans cynanchi
KEGG pathway jcy00460
Organism: Jatrophihabitans cynanchi (Prokaryotes > Bacteria > Actinomycetota > Jatrophihabitans)
Derived from the reference map by orthology, which does not show that the pathway is active here.
Only part of this genome's gene assignments is listed here.
Class: Metabolism > Metabolism of other amino acids

Reactions
L-Asparagine => L-Aspartate. L-Asparagine + H2O <=> L-Aspartate + Ammonia (R00485, EC 3.5.1.1). Catalysed by L-asparaginase: M6B22_18450.
3-Cyano-L-alanine => gamma-Glutamyl-beta-cyanoalanine. 3-Cyano-L-alanine + L-Glutamate <=> gamma-Glutamyl-beta-cyanoalanine + H2O (R03970, EC 2.3.2.2). Catalysed by gamma-glutamyltranspeptidase / glutathione hydrolase: ggt (M6B22_00635), M6B22_05720, M6B22_08265.
3-Aminopropiononitrile => gamma-Glutamyl-beta-aminopropiononitrile. 3-Aminopropiononitrile + L-Glutamate <=> gamma-Glutamyl-beta-aminopropiononitrile + H2O (R03971, EC 2.3.2.2). Catalysed by gamma-glutamyltranspeptidase / glutathione hydrolase: ggt, M6B22_05720, M6B22_08265.
Dhurrin => (S)-4-Hydroxymandelonitrile. Dhurrin + H2O <=> (S)-4-Hydroxymandelonitrile + beta-D-Glucose (R10035, EC 3.2.1.21). Catalysed by beta-glucosidase: M6B22_01230, M6B22_22005; beta-glucosidase: M6B22_02200.
Glycine <=> L-Serine. 5,10-Methylenetetrahydrofolate + Glycine + H2O <=> Tetrahydrofolate + L-Serine (R00945, EC 2.1.2.1). Catalysed by glycine hydroxymethyltransferase: M6B22_07620.
Prunasin => Mandelonitrile. Prunasin + H2O <=> Mandelonitrile + D-Glucose (R02558, EC 3.2.1.21). Catalysed by beta-glucosidase: M6B22_01230, M6B22_22005; beta-glucosidase: M6B22_02200.
Amygdalin => Prunasin. Prunasin + D-Glucose <=> Amygdalin + H2O (R02985, EC 3.2.1.21). Catalysed by beta-glucosidase: M6B22_01230, M6B22_22005; beta-glucosidase: M6B22_02200.
Lotaustralin => (2R)-2-Hydroxy-2-methylbutanenitrile. Lotaustralin + H2O <=> (2R)-2-Hydroxy-2-methylbutanenitrile + beta-D-Glucose (R10039, EC 3.2.1.21). Catalysed by beta-glucosidase: M6B22_01230, M6B22_22005; beta-glucosidase: M6B22_02200.
Linamarin => Acetone cyanohydrin. Linamarin + H2O <=> Acetone cyanohydrin + beta-D-Glucose (R10040, EC 3.2.1.21). Catalysed by beta-glucosidase: M6B22_01230, M6B22_22005; beta-glucosidase: M6B22_02200.
